Glycine biosynthesis in Cellulomonas cellasea DSM 20118

Class: Amino-acid biosynthesis. Proteins placed by automatic annotation (unreviewed entries).

Sub-pathway: glycine from L-serine
Step 1 of 1: glycine hydroxymethyltransferase (EC 2.1.2.1). Genes: glyA (Q760_14950, A0A0A0B8S2)
  (6R)-5,10-methylene-5,6,7,8-tetrahydrofolate + glycine + H2O = (6S)-5,6,7,8-tetrahydrofolate + L-serine [RHEA:15481]
